Organism: Microvirga thermotolerans. Proteins placed by automatic annotation (unreviewed entries).

Sub-pathway: UDP from UMP (UMPK route)
Step 1 of 1: UMP kinase (EC 2.7.4.22). Genes: pyrH (GDR74_09315, A0A5P9JW17)
  UMP + ATP = UDP + ADP [RHEA:24400]

Sub-pathway: CTP from UDP
Step 2 of 2: CTP synthase (glutamine hydrolyzing) (EC 6.3.4.2). Genes: pyrG (GDR74_09440, A0A5P9JUC6)
  UTP + L-glutamine + ATP + H2O = CTP + L-glutamate + ADP + phosphate + 2 H(+) [RHEA:26426]
  UTP + NH4(+) + ATP = CTP + ADP + phosphate + 2 H(+) [RHEA:16597]
  L-glutamine + H2O = L-glutamate + NH4(+) [RHEA:15889]

Pathway: CTP biosynthesis via de novo pathway (pyrimidine metabolism) in Microvirga thermotolerans.
